# Lipid metabolism > glycerolipid biosynthesis > phosphatidylglycerol > CDP-diacylglycerol synthase

Organism: Lactuca sativa
Source: MapMan bin assignment (PLAZA 5.0)

Genes assigned to this bin (4):
- Lsat_1_v5_gn_4_62720
- Lsat_1_v5_gn_5_2481
- Lsat_1_v5_gn_7_13481
- Lsat_1_v5_gn_7_9240

Identifier: 5.2.7.1
Parent bin: Lipid metabolism > glycerolipid biosynthesis > phosphatidylglycerol
